A KEGG organism pathway
Organism: Mycolicibacterium smegmatis MC2 155 (Prokaryotes > Bacteria > Actinomycetota > Mycolicibacterium)
Genes are placed on KEGG's reference pathway by orthology. The organism may not use every step.

## Reaction sequence 1
1) Sulfate <=> Adenylyl sulfate. ATP + Sulfate <=> Diphosphate + Adenylyl sulfate (R00529, EC 2.7.7.4). Catalysed by bifunctional enzyme CysN/CysC: MSMEI_4851; sulfate adenylyltransferase subunit 2: MSMEI_4852.
2) Adenylyl sulfate => 3'-Phosphoadenylyl sulfate. ATP + Adenylyl sulfate <=> ADP + 3'-Phosphoadenylyl sulfate (R00509, EC 2.7.1.25). Catalysed by bifunctional enzyme CysN/CysC: MSMEI_4851.
3) 3'-Phosphoadenylyl sulfate => Sulfite. Thioredoxin + 3'-Phosphoadenylyl sulfate <=> Thioredoxin disulfide + Sulfite + Adenosine 3',5'-bisphosphate (R02021, EC 1.8.4.8). Catalysed by phosphoadenosine phosphosulfate reductase: MSMEI_4415.
4) Sulfite <=> Hydrogen sulfide. Hydrogen sulfide + 3 NADP+ + 3 H2O <=> Sulfite + 3 NADPH + 3 H+ (R00858, EC 1.8.1.2). Catalysed by sulfite reductase (NADPH) flavoprotein alpha-component: MSMEI_4108. Alternatively: Hydrogen sulfide + 6 Oxidized ferredoxin + 3 H2O <=> Sulfite + 6 Reduced ferredoxin + 6 H+ (R00859, EC 1.8.7.1). Catalysed by sulfite reductase (ferredoxin): MSMEI_4414.

## Further reactions
  L-Serine => O-Acetyl-L-serine. L-Serine + Acetyl-CoA <=> O-Acetyl-L-serine + CoA (R00586, EC 2.3.1.30). Catalysed by serine O-acetyltransferase: MSMEI_5786.
  3'-Phosphoadenylyl sulfate => Adenylyl sulfate. 3'-Phosphoadenylyl sulfate + H2O <=> Adenylyl sulfate + Orthophosphate (R00508, EC 3.1.3.7). Catalysed by 3'(2'), 5'-bisphosphate nucleotidase: cysQ (MSMEI_4092), MSMEI_4850; bifunctional oligoribonuclease and PAP phosphatase NrnA: MSMEI_2567.
  O-Succinyl-L-homoserine + Hydrogen sulfide => Succinate + L-Homocysteine. O-Succinyl-L-homoserine + Hydrogen sulfide <=> L-Homocysteine + Succinate (R01288, EC 2.5.1.48, 2.5.1.-). Catalysed by cystathionine gamma-synthase: metB (MSMEI_5127); O-succinylhomoserine sulfhydrylase: metZ (MSMEI_0753).
  Methanethiol => Hydrogen sulfide. Methanethiol + Oxygen + H2O <=> Hydrogen sulfide + Formaldehyde + Hydrogen peroxide (R01851, EC 1.8.3.4). Catalysed by methanethiol oxidase: MSMEI_2047.
  Thiosulfate => Sulfite. Thiosulfate + Cyanide ion <=> Sulfite + Thiocyanate (R01931, EC 2.8.1.1). Catalysed by thiosulfate/3-mercaptopyruvate sulfurtransferase: sseA (MSMEI_1764), MSMEI_3156, cysA2 (MSMEI_5636).
  L-Homoserine => O-Succinyl-L-homoserine. Succinyl-CoA + L-Homoserine <=> CoA + O-Succinyl-L-homoserine (R01777, EC 2.3.1.46). Catalysed by homoserine O-acetyltransferase/O-succinyltransferase: metX (MSMEI_1613), MSMEI_6590.
  Alkanesulfonate => Sulfite. Alkanesulfonate + Reduced FMN + Oxygen <=> Aldehyde + FMN + Sulfite + H2O (R07210, EC 1.14.14.5). Catalysed by FMN reductase: MSMEI_2731; alkanesulfonate monooxygenase: MSMEI_2588, MSMEI_3760, MSMEI_4004, MSMEI_4426.
  Dimethyl sulfone => Methanesulfonic acid. Dimethyl sulfone + 2 Reduced FMN + 2 Oxygen <=> Methanesulfonic acid + Formaldehyde + 2 FMN + 2 H2O (R10203, EC 1.14.14.35). Catalysed by dimethylsulfone monooxygenase: MSMEI_5367.
  Methanesulfonic acid => Sulfite. Methanesulfonic acid + Reduced FMN + Oxygen <=> FMN + Sulfite + H2O + Formaldehyde (R10206, EC 1.14.14.34, 1.14.14.5). Catalysed by FMN reductase: MSMEI_2731; alkanesulfonate monooxygenase: MSMEI_2588, MSMEI_3760, MSMEI_4004, MSMEI_4426.

## Other genes on the map
  MSMEI_4420: Sulfate-binding lipoprotein SubI [K23163]
  MSMEI_4419: Sulfate-transport integral membrane protein ABC transporter CysT [K02046]
  MSMEI_4418: Sulfate-transport integral membrane protein ABC transporter CysW [K02047]
  MSMEI_4417: Sulfate ABC transporter ATP-binding protein CysA1 [K02045; EC 7.3.2.3]
  MSMEI_0110: Substrate-binding region of ABC-type glycine betaine transport system [K15551]
  MSMEI_0109: Binding-protein-dependent transport systems inner membrane component [K15552]
  MSMEI_0111: ABC transporter related protein [K10831; EC 7.6.2.7]
  MSMEI_0535: Aliphatic sulfonates family ABC transporter, periplasmic ligand-binding protein [K15553]
  MSMEI_1197: Nitrate ABC transporter, periplasmic nitrate-binding protein, putative (Putative ABC-type nitrate/sulfonate/bicarbonate transport system periplasmic component) [K15553]
  MSMEI_2052: ABC transporter, periplasmic substrate-binding protein [K15553]
  MSMEI_3761: Aliphatic sulfonates family ABC transporter, periplasmic ligand-binding protein [K15553]
  MSMEI_4474: ABC-type transporter substrate-binding protein [K15553]
  MSMEI_5377: Aliphatic sulfonates family ABC transporter, periplasmic ligand-binding protein [K15553]
  MSMEI_0534: Binding-protein-dependent transport systems inner membrane component [K15554]
  MSMEI_1198: Binding-protein-dependent transport systems inner membrane component [K15554]
  MSMEI_3763: Aliphatic sulfonates ABC transporter, permease protein [K15554]
  MSMEI_4476: Binding-protein-dependent transport systems inner membrane component [K15554]
  MSMEI_5378: Binding-protein-dependent transport systems inner membrane component [K15554]
  MSMEI_0536: ABC transporter ATP-binding protein [K15555; EC 7.6.2.14]
  MSMEI_1200: ABC transporter ATP-binding protein [K15555; EC 7.6.2.14]
  MSMEI_3762: Aliphatic sulfonates import ATP-binding protein ssuB [K15555; EC 7.6.2.14]
  MSMEI_4475: Aliphatic sulfonates import ATP-binding protein ssuB [K15555; EC 7.6.2.14]
  MSMEI_5379: Aliphatic sulfonates import ATP-binding protein ssuB [K15555; EC 7.6.2.14]

This pathway is Sulfur metabolism - Mycolicibacterium smegmatis MC2 155.
KEGG pathway msg00920
Class: Metabolism > Energy metabolism

## Modules complete in this genome
  Cysteine biosynthesis, serine => cysteine (M00021)
  Assimilatory sulfate reduction, sulfate => H2S (M00176)
